Organism: Equus caballus

Receptors in cell-cell communication lists:
CADM1: listed by ConnectomeDB2025; inferred from the human pair; PMID 16091383, 30131958

Ligand: CRTAM